Organism: Prunus persica
Source: PpersicaCyc enzyme list, placed on PMN pathways by enzyme name (computationally predicted pathway/genome database)

Reactions in order:
1. 4-coumarate + coenzyme A + ATP => (E)-4-coumaroyl-CoA + AMP + diphosphate (EC 6.2.1.12)
   enzyme: 4-coumarate--CoA ligase, encoded by Prupe.3G013700, Prupe.2G326300, Prupe.1G087900, Prupe.1G562500, Prupe.3G107300, Prupe.1G355900
2. 3 H+ + (E)-4-coumaroyl-CoA + 3 malonyl-CoA => naringenin chalcone + 3 CO2 + 4 coenzyme A (EC 2.3.1.74)
   enzyme: naringenin-chalcone synthase, encoded by Prupe.1G002900, Prupe.1G003000, Prupe.4G252800, Prupe.I005700, Prupe.I005800
3. naringenin chalcone => (2S)-naringenin (EC 5.5.1.6)
   enzyme: Chalcone isomerase, encoded by Prupe.2G263900, Prupe.2G225200, Prupe.8G240100, Prupe.4G153500, Prupe.1G403200
4. (2S)-naringenin + 2-oxoglutarate + dioxygen => (+)-dihydrokaempferol + succinate + CO2 (EC 1.14.11.9)
   no enzyme is linked to this step in the database
5. 4 H+ + (E)-4-coumaroyl-CoA + 3 malonyl-CoA + NADPH => isoliquiritigenin + 4 coenzyme A + 3 CO2 + NADP+ + H2O (EC 2.3.1.170)
   enzyme: chalcone reductase, encoded by Prupe.2G276300
   follows step 1

Genes (17): Prupe.3G013700, Prupe.2G326300, Prupe.1G087900, Prupe.1G562500, Prupe.3G107300, Prupe.1G355900, Prupe.1G002900, Prupe.1G003000, Prupe.4G252800, Prupe.I005700, Prupe.I005800, Prupe.2G263900, Prupe.2G225200, Prupe.8G240100, Prupe.4G153500, Prupe.1G403200, Prupe.2G276300

Pathway name: flavonoid biosynthesis

Identifier: PWY1F-FLAVSYN
Synonyms: flavonoid biosynthesis
Pathway class: Flavonoid Biosynthesis
Linked pathways: 4-coumarate -> phenylpropanoid biosynthesis, initial reactions; (+)-dihydrokaempferol -> flavonol biosynthesis -> leucopelargonidin and leucocyanidin biosynthesis
Evidence in the reference record: experimental
References: PMID 10536025

Summary (from the reference record of this pathway):
Flavonoids are secondary metabolites formed from phenylpropanoid and fatty acid derivatives and have important functions, acting as UV-B protectors [PMID 11724379], attractors of pollinators and seed dispersers, insect feeding attractors, anti-feedants, signal molecules in legume-rhizobium bacteria interactions [PMID 3738520], and fungicides. Flavonoids have also received a lot of attention due to their effect of human health. In some plant species, flavonoids are required for fertility, but this is not the case in Arabidopsis [PMID 8672888]. Biosynthesis is thought to occur in the cytoplasm through enzymes that are associated with the endoplasmatic reticulum membranes [PMID 3321063] where the enzymes form a large, macromolecular complex [PMID 10536025]. The structure of the major flavonoids in Arabidopsis have recently been described [PMID 10514319]. Under greenhouse conditions, only kaempferol glycosides accumulate in Arabidopsis. With higher UV exposure, quercetin metabolites can be detected as well [PMID 10514319]. Most flavonoids accumulate in the vacuole, the cuticular wax and in the cell wall [PMID 10975502]. Flavonoids constitute a relatively diverse family of aromatic molecules that are derived from Phenylalanine and malonyl-coenzyme A (CoA; via the fatty acidic pathway). [PMID 11402179] There are six major subgroups found in most higher plants: the chalcones, flavones, flavonols, flavandiols, anthocyanins, and condensed tannins (proanthocyanidins); a seventh group, the aurones, are not ubiquitos. Isoflavonoids are found mostly in legumes but also in a small number of non-legume plants and another specialized form of flavonoids, the phlobaphenes (monomers: 3-deoxyanthocyanins), have been detected in only a few species so far. Stilbenes, closely related to flavonoids, are synthesized by yet another group of unrelated species.
